# Photosynthesis > photophosphorylation > photosystem II > photosynthetic acclimation > regulatory phosphorylation > protein kinase (STN7)

Organism: Glycine max
Source: MapMan bin assignment (PLAZA 5.0)

Genes assigned to this bin (2):
- LOC100778588 (serine/threonine-protein kinase STN7, chloroplastic)
- LOC100810714 (serine/threonine-protein kinase STN7, chloroplastic)

Identifier: 1.1.1.5.1.1
Parent bin: Photosynthesis > photophosphorylation > photosystem II > photosynthetic acclimation > regulatory phosphorylation
